# One carbon pool by folate - Littorina saxatilis
KEGG pathway lsax00670
Organism: Littorina saxatilis (Eukaryotes > Animals > other Protostomes > Mollusks)
Genes are placed on KEGG's reference pathway by orthology. The organism may not use every step.
Only part of this genome's gene assignments is listed here.
Class: Metabolism > Metabolism of cofactors and vitamins

C1-unit interconversion, eukaryotes (module M00141, partly present):
Step 1: Tetrahydrofolate <=> 5,10-Methylenetetrahydrofolate. Reaction R00945.
Step 2: 5,10-Methylenetetrahydrofolate <=> 5,10-Methenyltetrahydrofolate. 5,10-Methylenetetrahydrofolate + NADP+ <=> 5,10-Methenyltetrahydrofolate + NADPH (R01220, EC 1.5.1.5). Catalysed by methylenetetrahydrofolate dehydrogenase (NADP+) / methenyltetrahydrofolate cyclohydrolase / formyltetrahydrofolate synthetase: 138953208. Alternatively: 5,10-Methylenetetrahydrofolate + NAD+ <=> 5,10-Methenyltetrahydrofolate + NADH (R01218, EC 1.5.1.15). Catalysed by methylenetetrahydrofolate dehydrogenase(NAD+) / 5,10-methenyltetrahydrofolate cyclohydrolase: 138955910.
Step 3: 5,10-Methenyltetrahydrofolate <=> 10-Formyltetrahydrofolate. 5,10-Methenyltetrahydrofolate + H2O <=> 10-Formyltetrahydrofolate + H+ (R01655, EC 3.5.4.9). Catalysed by methylenetetrahydrofolate dehydrogenase (NADP+) / methenyltetrahydrofolate cyclohydrolase / formyltetrahydrofolate synthetase: 138953208; methylenetetrahydrofolate dehydrogenase(NAD+) / 5,10-methenyltetrahydrofolate cyclohydrolase: 138955910.
Step 4: 10-Formyltetrahydrofolate <=> Tetrahydrofolate. Tetrahydrofolate + Formate + ATP <=> ADP + Orthophosphate + 10-Formyltetrahydrofolate (R00943, EC 6.3.4.3). Catalysed by methylenetetrahydrofolate dehydrogenase (NADP+) / methenyltetrahydrofolate cyclohydrolase / formyltetrahydrofolate synthetase: 138953208.

Further reactions:
  Betaine => N,N-Dimethylglycine. Betaine + L-Homocysteine <=> N,N-Dimethylglycine + L-Methionine (R02821, EC 2.1.1.5). Catalysed by betaine-homocysteine S-methyltransferase: 138960908, 138965360.
  L-Serine + L-Homocysteine => L-Cystathionine. L-Serine + L-Homocysteine <=> L-Cystathionine + H2O (R01290, EC 4.2.1.22). Catalysed by cystathionine beta-synthase: 138973807.
  Betaine aldehyde => Betaine. Betaine aldehyde + NAD+ + H2O <=> Betaine + NADH + 2 H+ (R02565, EC 1.2.1.8). Catalysed by aldehyde dehydrogenase family 7 member A1: 138983552.
  Betaine aldehyde => Betaine. Betaine aldehyde + NADP+ + H2O <=> Betaine + NADPH + 2 H+ (R02566, EC 1.2.1.8). Catalysed by aldehyde dehydrogenase family 7 member A1: 138983552.
  5-Methyltetrahydrofolate <=> Tetrahydrofolate. 5-Methyltetrahydrofolate + L-Homocysteine <=> Tetrahydrofolate + L-Methionine (R00946, EC 2.1.1.13). Catalysed by 5-methyltetrahydrofolate--homocysteine methyltransferase: 138953489.
  Tetrahydrofolate <=> 5,10-Methylenetetrahydrofolate. [Protein]-S8-aminomethyldihydrolipoyllysine + Tetrahydrofolate <=> Dihydrolipoylprotein + 5,10-Methylenetetrahydrofolate + Ammonia (R04125, EC 2.1.2.10). Catalysed by glycine cleavage system T protein (aminomethyltransferase): 138965283.
  5,10-Methylenetetrahydrofolate => 5-Methyltetrahydrofolate. 5-Methyltetrahydrofolate + NADP+ <=> 5,10-Methylenetetrahydrofolate + NADPH + H+ (R01224, EC 1.5.1.53). Catalysed by methylenetetrahydrofolate reductase (NADPH): 138978658.
  5,10-Methylenetetrahydrofolate <=> Dihydrofolate. dUMP + 5,10-Methylenetetrahydrofolate <=> Dihydrofolate + dTMP (R02101, EC 2.1.1.45). Catalysed by thymidylate synthase: 138971246.
  Dihydrofolate <=> Tetrahydrofolate. Tetrahydrofolate + NAD+ <=> Dihydrofolate + NADH + H+ (R00936, EC 1.5.1.3). Catalysed by dihydrofolate reductase: 138953778.
  Dihydrofolate <=> Tetrahydrofolate. Tetrahydrofolate + NADP+ <=> Dihydrofolate + NADPH + H+ (R00939, EC 1.5.1.3). Catalysed by dihydrofolate reductase: 138953778.
  5,10-Methenyltetrahydrofolate => Folinic acid. Folinic acid <=> 5,10-Methenyltetrahydrofolate + H2O (R02300, EC 2.1.2.10). Catalysed by glycine cleavage system T protein (aminomethyltransferase): 138965283.
  Folinic acid => 5,10-Methenyltetrahydrofolate. ATP + Folinic acid + H+ <=> ADP + Orthophosphate + 5,10-Methenyltetrahydrofolate (R02301, EC 6.3.3.2). Catalysed by 5-formyltetrahydrofolate cyclo-ligase: 138981521.
  5,10-Methenyltetrahydrofolate <=> 5-Formiminotetrahydrofolate. 5-Formiminotetrahydrofolate + H+ <=> 5,10-Methenyltetrahydrofolate + Ammonia (R02302, EC 4.3.1.4). Catalysed by glutamate formiminotransferase / formiminotetrahydrofolate cyclodeaminase: 138981320.
  5-Formiminotetrahydrofolate <=> Tetrahydrofolate. 5-Formiminotetrahydrofolate + L-Glutamate <=> Tetrahydrofolate + N-Formimino-L-glutamate (R02287, EC 2.1.2.5). Catalysed by glutamate formiminotransferase / formiminotetrahydrofolate cyclodeaminase: 138981320.
  5,10-Methenyltetrahydrofolate => Tetrahydrofolate. 5'-Phosphoribosylglycinamide + 5,10-Methenyltetrahydrofolate + H2O <=> 5'-Phosphoribosyl-N-formylglycinamide + Tetrahydrofolate (R04326, EC 2.1.2.2). Catalysed by phosphoribosylamine--glycine ligase / phosphoribosylglycinamide formyltransferase / phosphoribosylformylglycinamidine cyclo-ligase: 138978624.
  Folinic acid => Tetrahydrofolate. Folinic acid + L-Glutamate <=> Tetrahydrofolate + N-Formyl-L-glutamate (R03189, EC 2.1.2.5). Catalysed by glutamate formiminotransferase / formiminotetrahydrofolate cyclodeaminase: 138981320.
  10-Formyltetrahydrofolate => Tetrahydrofolate. 10-Formyltetrahydrofolate + NADP+ + H2O <=> Tetrahydrofolate + CO2 + NADPH + H+ (R00941, EC 1.5.1.6). Catalysed by formyltetrahydrofolate dehydrogenase: 138963914.
  10-Formyltetrahydrofolate <=> Tetrahydrofolate. 10-Formyltetrahydrofolate + 5'-Phosphoribosylglycinamide <=> Tetrahydrofolate + 5'-Phosphoribosyl-N-formylglycinamide (R04325, EC 2.1.2.2). Catalysed by phosphoribosylamine--glycine ligase / phosphoribosylglycinamide formyltransferase / phosphoribosylformylglycinamidine cyclo-ligase: 138978624.
  10-Formyltetrahydrofolate <=> Tetrahydrofolate. 10-Formyltetrahydrofolate + 1-(5'-Phosphoribosyl)-5-amino-4-imidazolecarboxamide <=> Tetrahydrofolate + 1-(5'-Phosphoribosyl)-5-formamido-4-imidazolecarboxamide (R04560, EC 2.1.2.3). Catalysed by phosphoribosylaminoimidazolecarboxamide formyltransferase / IMP cyclohydrolase: 138947867.
  Folate => Tetrahydrofolate. Tetrahydrofolate + 2 NAD+ <=> Folate + 2 NADH + 2 H+ (R00937, EC 1.5.1.3). Catalysed by dihydrofolate reductase: 138953778.
  Folate => Tetrahydrofolate. Tetrahydrofolate + 2 NADP+ <=> Folate + 2 NADPH + 2 H+ (R00940, EC 1.5.1.3). Catalysed by dihydrofolate reductase: 138953778.
  Folate <=> Dihydrofolate. Dihydrofolate + NAD+ <=> Folate + NADH + H+ (R02235, EC 1.5.1.3). Catalysed by dihydrofolate reductase: 138953778.
  Folate <=> Dihydrofolate. Dihydrofolate + NADP+ <=> Folate + NADPH + H+ (R02236, EC 1.5.1.3). Catalysed by dihydrofolate reductase: 138953778.

Other genes on the map:
  138967263: glycine cleavage system P protein (glycine dehydrogenase) [K00281; EC 1.4.4.2]
  138963912: dihydrolipoyl dehydrogenase [K00382; EC 1.8.1.4]
  138968880: glycine cleavage system H protein [K02437]

Modules complete in this genome:
  Glycine cleavage system (M00621)
